Multi-process regulation > phosphatidylinositol and inositol phosphate system > degradation > phosphatidylinositol 3-phosphate phosphatase (MTM)
Durio zibethinus, MapMan bin assignment (PLAZA 5.0)

Identifier: 27.5.2.6
Parent bin: Multi-process regulation > phosphatidylinositol and inositol phosphate system > degradation

Genes assigned to this bin (2):
- Duzib114G0707
- Duzib128G0631
